# Novobiocin biosynthesis - Paracoccus seriniphilus
KEGG pathway psew00401
Organism: Paracoccus seriniphilus (Prokaryotes > Bacteria > Alphaproteobacteria > Paracoccus)
Genes are placed on KEGG's reference pathway by orthology. The organism may not use every step.
Class: Metabolism > Biosynthesis of other secondary metabolites

Reactions
* L-Tyrosine <=> 3-(4-Hydroxyphenyl)pyruvate. L-Tyrosine + 2-Oxoglutarate <=> 3-(4-Hydroxyphenyl)pyruvate + L-Glutamate (R00734, EC 2.6.1.1, 2.6.1.9). Catalysed by aspartate aminotransferase: JHW44_11280, JHW44_15670, JHW44_16825; aspartate aminotransferase: JHW44_02090; histidinol-phosphate aminotransferase: JHW44_06875, JHW44_12310, hisC (JHW44_15610).
* Prephenate => 3-(4-Hydroxyphenyl)pyruvate. Prephenate + NAD+ <=> 3-(4-Hydroxyphenyl)pyruvate + CO2 + NADH + H+ (R01728, EC 1.3.1.12). Catalysed by cyclohexadieny/prephenate dehydrogenase: JHW44_06870.

Compounds on the reference map, across all species
L-Tyrosine; L-Proline; Prephenate; 3-(4-Hydroxyphenyl)pyruvate; Coumermycin A1; Novobiocin; Clorobiocin; 3-Dimethylallyl-4-hydroxyphenylpyruvate; 3-Dimethylallyl-4-hydroxymandelic acid; 3-Dimethylallyl-4-hydroxybenzoate; 3-Dimethylallyl-4-hydroxybenzaldehyde; 3-Dimethylallyl-beta-hydroxy-L-tyrosyl-[pcp]; L-Tyrosyl-[pcp]; beta-Hydroxy-L-tyrosyl-[pcp]; beta-Keto-L-tyrosyl-[pcp]; 2-Hydroxy-beta-keto-L-tyrosyl-[pcp]; 3-Amino-4,7-dihydroxycoumarin; 3-Amino-4,7-dihydroxy-8-chlorocoumarin; L-Prolyl-[pcp]; Chlorobiocic acid; Novclobiocin 105; Novclobiocin 104; Novobiocic acid; Demethyldecarbamoylnovobiocin; Decarbamoylnovobiocin; 3-Methylpyrrole-2,4-dicarboxylic acid; Coumermic acid; Coumermycin D; dTDP-5-dimethyl-L-lyxose; Pyrrole-2-carbonyl-[pcp]; 8-Demethylnovobiocic acid; 5-[[(4,7-Dihydroxy-2-oxo-2H-1-benzopyran-3-yl)amino]carbonyl]-4-methyl-1H-pyrrole-3-carboxylate

Drugs
* Coumermycin (USAN)

Related pathways
* Arginine and proline metabolism; Phenylalanine, tyrosine and tryptophan biosynthesis; Polyketide sugar unit biosynthesis
